CTP biosynthesis via de novo pathway in Paraburkholderia ultramafica

Class: Pyrimidine metabolism. Proteins placed by automatic annotation (unreviewed entries).

Sub-pathway: UDP from UMP (UMPK route)
Step 1 of 1: UMP kinase (EC 2.7.4.22). Genes: pyrH (LMG28614_00813, A0A6S7AVZ5)
  UMP + ATP = UDP + ADP [RHEA:24400]

Sub-pathway: CTP from UDP
Step 2 of 2: CTP synthase (glutamine hydrolyzing) (EC 6.3.4.2). Genes: pyrG (LMG28614_02013, A0A6S7BAT3)
  UTP + L-glutamine + ATP + H2O = CTP + L-glutamate + ADP + phosphate + 2 H(+) [RHEA:26426]
  L-glutamine + H2O = L-glutamate + NH4(+) [RHEA:15889]
  UTP + NH4(+) + ATP = CTP + ADP + phosphate + 2 H(+) [RHEA:16597]
